# Starch and sucrose metabolism - Pectobacterium odoriferum
KEGG pathway pcv00500
Organism: Pectobacterium odoriferum (Prokaryotes > Bacteria > Enterobacteria > Pectobacterium)
Genes are placed on KEGG's reference pathway by orthology. The organism may not use every step.
Class: Metabolism > Carbohydrate metabolism

[Reactions]
* D-Glucose 1-phosphate => UDP-glucose. UTP + D-Glucose 1-phosphate <=> Diphosphate + UDP-glucose (R00289, EC 2.7.7.9). Catalysed by UTP--glucose-1-phosphate uridylyltransferase: BCS7_06730, BCS7_10220.
* Cellobiose => D-Glucose. Cellobiose + H2O <=> 2 D-Glucose (R00306, EC 3.2.1.21). Catalysed by beta-glucosidase: BCS7_07755.
* Cellobiose => 6-Phospho-beta-D-glucosyl-(1,4)-D-glucose. Protein N(pi)-phospho-L-histidine + Cellobiose <=> Protein histidine + 6-Phospho-beta-D-glucosyl-(1,4)-D-glucose (R11172, EC 2.7.1.205). Catalysed by cellobiose PTS system EIIA component: BCS7_00055, BCS7_09125, BCS7_14845, BCS7_17455.
* Cellulose => Cellodextrin. Cellulose + H2O <=> Cellulose + Cellodextrin (R11307, EC 3.2.1.4). Catalysed by endoglucanase: BCS7_11780.
* Cellodextrin => Cellobiose + D-Glucose. Cellodextrin + (n-2) H2O <=> (n-2) D-Glucose + Cellobiose (R02887, EC 3.2.1.21). Catalysed by beta-glucosidase: BCS7_07755.
* Cellodextrin <=> Cellobiose (R11308, EC 3.2.1.4). Catalysed by endoglucanase: BCS7_11780.
* Sucrose => D-Glucose + D-Fructose. Sucrose + H2O <=> D-Fructose + D-Glucose (R00801, EC 3.2.1.26). Catalysed by beta-fructofuranosidase: BCS7_01805, BCS7_17625.
* Sucrose => Sucrose 6-phosphate. Sucrose + Protein N(pi)-phospho-L-histidine <=> Sucrose 6-phosphate + Protein histidine (R00811, EC 2.7.1.211). Catalysed by sucrose PTS system EIIBCA or EIIBC component: BCS7_01810.
* Sucrose 6-phosphate => D-Fructose + D-Glucose 6-phosphate. Sucrose 6-phosphate + H2O <=> D-Fructose + D-Glucose 6-phosphate (R03921, EC 3.2.1.26). Catalysed by beta-fructofuranosidase: BCS7_01805, BCS7_17625.
* UDP-glucose => Cellulose. UDP-glucose + Cellulose <=> UDP + Cellulose (R02889, EC 2.4.1.12). Catalysed by cellulose synthase (UDP-forming): bcsA (BCS7_20840).
* beta-D-Glucoside => D-Glucose. beta-D-Glucoside + H2O <=> D-Glucose + ROH (R03527, EC 3.2.1.21). Catalysed by beta-glucosidase: BCS7_07755.

[Other genes on the map]
* BCS7_00045: cytochrome
